Pyrimidine metabolism - Allobranchiibius sp. GilTou73
KEGG pathway alx00240
Organism: Allobranchiibius sp. GilTou73 (Prokaryotes > Bacteria > Actinomycetota > Allobranchiibius)
Projected from a reference pathway through KEGG orthologs, so not all of it need apply to this organism.
Class: Metabolism > Nucleotide metabolism

[Pyrimidine ribonucleotide biosynthesis, UMP => UDP/UTP,CDP/CTP (module M00052, complete in this genome)]
1. UMP <=> UDP. ATP + UMP <=> ADP + UDP (R00158, EC 2.7.4.22). Catalysed by uridylate kinase: pyrH (LVQ62_15285).
2. UDP <=> UTP. ATP + UDP <=> ADP + UTP (R00156, EC 2.7.4.6). Catalysed by nucleoside-diphosphate kinase: ndk (LVQ62_09435).
3. UTP => CTP. ATP + UTP + Ammonia <=> ADP + Orthophosphate + CTP (R00571, EC 6.3.4.2). Catalysed by CTP synthase: LVQ62_13735. Alternatively: ATP + UTP + L-Glutamine + H2O <=> ADP + Orthophosphate + CTP + L-Glutamate (R00573, EC 6.3.4.2). Catalysed by CTP synthase: LVQ62_13735.
4. CTP <=> CDP. ATP + CDP <=> ADP + CTP (R00570, EC 2.7.4.6). Catalysed by nucleoside-diphosphate kinase: ndk.

[De novo pyrimidine biosynthesis, glutamine (+ PRPP) => UMP (module M00051, partly present)]
1. L-Glutamine => Carbamoyl phosphate. 2 ATP + L-Glutamine + HCO3- + H2O <=> 2 ADP + Orthophosphate + L-Glutamate + Carbamoyl phosphate (R00575, EC 6.3.5.5). Catalysed by carbamoyl-phosphate synthase small subunit: carA (LVQ62_13565).
2. Carbamoyl phosphate => N-Carbamoyl-L-aspartate. Reaction R01397. No gene is listed for this step.
3. N-Carbamoyl-L-aspartate <=> (S)-Dihydroorotate. (S)-Dihydroorotate + H2O <=> N-Carbamoyl-L-aspartate (R01993, EC 3.5.2.3). Catalysed by dihydroorotase: LVQ62_13570.
4. (S)-Dihydroorotate <=> Orotate. (S)-Dihydroorotate + Quinone <=> Orotate + Hydroquinone (R01868, EC 1.3.5.2). Catalysed by dihydroorotate dehydrogenase: LVQ62_08140.
5. Orotate + 5-Phospho-alpha-D-ribose 1-diphosphate <=> Orotidine 5'-phosphate. Orotidine 5'-phosphate + Diphosphate <=> Orotate + 5-Phospho-alpha-D-ribose 1-diphosphate (R01870, EC 2.4.2.10). Catalysed by orotate phosphoribosyltransferase: pyrE (LVQ62_05740).
6. Orotidine 5'-phosphate => UMP. Orotidine 5'-phosphate <=> UMP + CO2 (R00965, EC 4.1.1.23). Catalysed by orotidine-5'-phosphate decarboxylase: pyrF (LVQ62_13555).

[Pyrimidine deoxyribonucleotide biosynthesis, UDP => dTTP (module M00938, partly present)]
1. UDP => dUDP. dUDP + Thioredoxin disulfide + H2O <=> Thioredoxin + UDP (R02018, EC 1.17.4.1). Catalysed by ribonucleoside-diphosphate reductase alpha chain: LVQ62_09810.
2. dUDP <=> dUTP. ATP + dUDP <=> ADP + dUTP (R02331, EC 2.7.4.6). Catalysed by nucleoside-diphosphate kinase: ndk.
3. dUTP => dUMP. dUTP + H2O <=> dUMP + Diphosphate (R02100, EC 3.6.1.23). Catalysed by dUTP diphosphatase: dut (LVQ62_10770).
4. dUMP => dTMP. dUMP + 5,10-Methylenetetrahydrofolate <=> Dihydrofolate + dTMP (R02101, EC 2.1.1.45). Catalysed by thymidylate synthase: LVQ62_09525.
5. dTMP => dTDP. Reaction R02094. No gene is listed for this step.
6. dTDP <=> dTTP. ATP + dTDP <=> ADP + dTTP (R02093, EC 2.7.4.6). Catalysed by nucleoside-diphosphate kinase: ndk.

[Deoxyribonucleotide biosynthesis, ADP/GDP/CDP/UDP => dATP/dGTP/dCTP/dUTP (module M00053, partly present)]
1. ADP => dADP. dADP + Thioredoxin disulfide + H2O <=> Thioredoxin + ADP (R02017, EC 1.17.4.1). Catalysed by ribonucleoside-diphosphate reductase alpha chain: LVQ62_09810.
2. dADP => dATP. ATP + dADP <=> ADP + dATP (R01137, EC 2.7.4.6). Catalysed by nucleoside-diphosphate kinase: ndk.
3. New starting compound: GDP => dGDP. dGDP + Thioredoxin disulfide + H2O <=> GDP + Thioredoxin (R02019, EC 1.17.4.1). Catalysed by ribonucleoside-diphosphate reductase alpha chain: LVQ62_09810.
4. dGDP => dGTP. ATP + dGDP <=> ADP + dGTP (R01857, EC 2.7.4.6). Catalysed by nucleoside-diphosphate kinase: ndk.
5. New starting compound: CDP => dCDP. dCDP + Thioredoxin disulfide + H2O <=> Thioredoxin + CDP (R02024, EC 1.17.4.1). Catalysed by ribonucleoside-diphosphate reductase alpha chain: LVQ62_09810.
6. dCDP <=> dCTP. ATP + dCDP <=> ADP + dCTP (R02326, EC 2.7.4.6). Catalysed by nucleoside-diphosphate kinase: ndk.
7. New starting compound: UDP => dUDP. Reaction R02018 (LVQ62_09810), as in step 1 of module M00938.
8. dUDP <=> dUTP. Reaction R02331 (ndk), as in step 2 of module M00938.

[Further reactions]
- 3-Ureidopropionate => beta-Alanine. 3-Ureidopropionate + H2O <=> beta-Alanine + CO2 + Ammonia (R00905, EC 3.5.1.6). Catalysed by beta-ureidopropionase / N-carbamoyl-L-amino-acid hydrolase: LVQ62_05185.
- (R)-3-Ureidoisobutyrate => (R)-3-Amino-2-methylpropanoate. (R)-3-Ureidoisobutyrate + H2O <=> (R)-3-Amino-2-methylpropanoate + CO2 + Ammonia (R04666, EC 3.5.1.6). Catalysed by beta-ureidopropionase / N-carbamoyl-L-amino-acid hydrolase: LVQ62_05185.
- Uracil => UMP. UMP + Diphosphate <=> Uracil + 5-Phospho-alpha-D-ribose 1-diphosphate (R00966, EC 2.4.2.9). Catalysed by uracil phosphoribosyltransferase: upp (LVQ62_01885); pyrimidine operon attenuation protein / uracil phosphoribosyltransferase: pyrR (LVQ62_13580).
- UMP => Uridine. UMP + H2O <=> Uridine + Orthophosphate (R00963, EC 3.1.3.5). Catalysed by 5'-nucleotidase: LVQ62_07990.
- dUMP => Deoxyuridine. dUMP + H2O <=> Deoxyuridine + Orthophosphate (R02102, EC 3.1.3.5). Catalysed by 5'-nucleotidase: LVQ62_07990.
- Deoxyuridine => dUMP. ATP + Deoxyuridine <=> ADP + dUMP (R02099, EC 2.7.1.21). Catalysed by thymidine kinase: LVQ62_10740.
- Deoxyuridine <=> Uracil. Deoxyuridine + Orthophosphate <=> Uracil + 2-Deoxy-D-ribose 1-phosphate (R02484, EC 2.4.2.4). Catalysed by thymidine phosphorylase: LVQ62_08210.
- dTMP => Thymidine. dTMP + H2O <=> Thymidine + Orthophosphate (R01569, EC 3.1.3.5). Catalysed by 5'-nucleotidase: LVQ62_07990.
- Thymidine => dTMP. ATP + Thymidine <=> ADP + dTMP (R01567, EC 2.7.1.21). Catalysed by thymidine kinase: LVQ62_10740.
- Thymidine <=> Thymine + 2-Deoxy-D-ribose 1-phosphate. Thymidine + Orthophosphate <=> Thymine + 2-Deoxy-D-ribose 1-phosphate (R01570, EC 2.4.2.4). Catalysed by thymidine phosphorylase: LVQ62_08210.
- dTTP => dTMP. dTTP + H2O <=> dTMP + Diphosphate (R11323, EC 3.6.1.-). Catalysed by nucleoside triphosphate pyrophosphatase: LVQ62_16455.
- UTP => UMP. UTP + H2O <=> UMP + Diphosphate (R00662, EC 3.6.1.-). Catalysed by nucleoside triphosphate pyrophosphatase: LVQ62_16455.
- CTP => CMP. CTP + H2O <=> CMP + Diphosphate (R00515, EC 3.6.1.-). Catalysed by nucleoside triphosphate pyrophosphatase: LVQ62_16455.
- Cytosine => Uracil. Cytosine + H2O <=> Uracil + Ammonia (R00974, EC 3.5.4.1). Catalysed by cytosine/creatinine deaminase: LVQ62_04795.
- CMP => Cytidine. CMP + H2O <=> Cytidine + Orthophosphate (R00511, EC 3.1.3.5). Catalysed by 5'-nucleotidase: LVQ62_07990.
- CMP <=> CDP. ATP + CMP <=> ADP + CDP (R00512, EC 2.7.4.25). Catalysed by CMP/dCMP kinase: cmk (LVQ62_13075).
- dCMP => Deoxycytidine. dCMP + H2O <=> Deoxycytidine + Orthophosphate (R01664, EC 3.1.3.5). Catalysed by 5'-nucleotidase: LVQ62_07990.
- dCMP <=> dCDP. ATP + dCMP <=> ADP + dCDP (R01665, EC 2.7.4.25). Catalysed by CMP/dCMP kinase: cmk.
- 2'-Deoxy-5-hydroxymethylcytidine-5'-diphosphate => 2'-Deoxy-5-hydroxymethylcytidine-5'-triphosphate. 2'-Deoxy-5-hydroxymethylcytidine-5'-diphosphate + ATP <=> 2'-Deoxy-5-hydroxymethylcytidine-5'-triphosphate + ADP (R00139, EC 2.7.4.6). Catalysed by nucleoside-diphosphate kinase: ndk.
- dCTP => dUTP. dCTP + H2O <=> dUTP + Ammonia (R02325, EC 3.5.4.13). Catalysed by dCTP deaminase: dcd (LVQ62_02340).
- 5-Methylcytosine => Thymine. 5-Methylcytosine + H2O <=> Thymine + Ammonia (R01411, EC 3.5.4.1). Catalysed by cytosine/creatinine deaminase: LVQ62_04795.

[Modules complete in this genome]
- Pyrimidine ribonucleotide biosynthesis, UMP => UDP/UTP,CDP/CTP (M00052)
